MapMan bin: Solute transport > carrier-mediated transport > MFS superfamily > solute transporter (UNE2)
Species: Oryza sativa ssp. japonica
Database: MapMan bin assignment (PLAZA 5.0)
Identifier: 24.2.2.17
Parent bin: Solute transport > carrier-mediated transport > MFS superfamily

Genes assigned to this bin (8):
LOC107276164, LOC107276672, LOC4334522, LOC4345544, LOC4346891, LOC4346892, LOC9270036, Os09g0371300
